Peptidoglycan biosynthesis in Pannonibacter tanglangensis

Class: Cell wall biogenesis. Proteins placed by automatic annotation (unreviewed entries).

Member: D-alanine--D-alanine ligase (EC 6.3.2.4). Genes: ddl (GWI72_01875, A0A7X5J8A3)
  2 D-alanine + ATP = D-alanyl-D-alanine + ADP + phosphate + H(+) [RHEA:11224]
Member: UDP-N-acetylmuramate dehydrogenase (EC 1.3.1.98). Genes: murB (GWI72_01870, A0A7X5J6U5)
  UDP-N-acetyl-alpha-D-muramate + NADP(+) = UDP-N-acetyl-3-O-(1-carboxyvinyl)-alpha-D-glucosamine + NADPH + H(+) [RHEA:12248]
Member: glutamate racemase (EC 5.1.1.3). Genes: murI (GWI72_02880, A0A7X5F0F4)
  L-glutamate = D-glutamate [RHEA:12813]
Member: UDP-N-acetylmuramoyl-L-alanine--D-glutamate ligase (EC 6.3.2.9). Genes: murD (GWI72_01850, A0A7X5F1F5)
  UDP-N-acetyl-alpha-D-muramoyl-L-alanine + D-glutamate + ATP = UDP-N-acetyl-alpha-D-muramoyl-L-alanyl-D-glutamate + ADP + phosphate + H(+) [RHEA:16429]
Member: UDP-N-acetylglucosamine 1-carboxyvinyltransferase (EC 2.5.1.7). Genes: murA (GWI72_10295, A0A7X5F2P6)
  phosphoenolpyruvate + UDP-N-acetyl-alpha-D-glucosamine = UDP-N-acetyl-3-O-(1-carboxyvinyl)-alpha-D-glucosamine + phosphate [RHEA:18681]
Member: UDP-N-acetylmuramate--L-alanine ligase (EC 6.3.2.8). Genes: murC (GWI72_01865, A0A7X5EZN4)
  UDP-N-acetyl-alpha-D-muramate + L-alanine + ATP = UDP-N-acetyl-alpha-D-muramoyl-L-alanine + ADP + phosphate + H(+) [RHEA:23372]
Member: UDP-N-acetylmuramoyl-L-alanyl-D-glutamate--2,6-diaminopimelate ligase (EC 6.3.2.13). Genes: murE (GWI72_01835, A0A7X5EZH8)
  UDP-N-acetyl-alpha-D-muramoyl-L-alanyl-D-glutamate + meso-2,6-diaminopimelate + ATP = UDP-N-acetyl-alpha-D-muramoyl-L-alanyl-gamma-D-glutamyl-meso-2,6-diaminopimelate + ADP + phosphate + H(+) [RHEA:23676]
Member: peptidoglycan glycosyltransferase (EC 2.4.99.28). Genes: GWI72_07045 (A0A7X5F1G4), GWI72_09410 (A0A7X5F2Y7), GWI72_17660 (A0A7X5F5G6), pbpC (GWI72_08040, A0A7X5J856), mtgA (GWI72_18765, A0A7X5JAA6)
  [GlcNAc-(1->4)-Mur2Ac(oyl-L-Ala-gamma-D-Glu-L-Lys-D-Ala-D-Ala)](n)-di-trans,octa-cis-undecaprenyl diphosphate + beta-D-GlcNAc-(1->4)-Mur2Ac(oyl-L-Ala-gamma-D-Glu-L-Lys-D-Ala-D-Ala)-di-trans,octa-cis-undecaprenyl diphosphate = [GlcNAc-(1->4)-Mur2Ac(oyl-L-Ala-gamma-D-Glu-L-Lys-D-Ala-D-Ala)](n+1)-di-trans,octa-cis-undecaprenyl diphosphate + di-trans,octa-cis-undecaprenyl diphosphate + H(+) [RHEA:23708]
Member: UDP-N-acetylmuramoyl-tripeptide--D-alanyl-D-alanine ligase (EC 6.3.2.10). Genes: murF (GWI72_01840, A0A7X5EZI3)
  D-alanyl-D-alanine + UDP-N-acetyl-alpha-D-muramoyl-L-alanyl-gamma-D-glutamyl-meso-2,6-diaminopimelate + ATP = UDP-N-acetyl-alpha-D-muramoyl-L-alanyl-gamma-D-glutamyl-meso-2,6-diaminopimeloyl-D-alanyl-D-alanine + ADP + phosphate + H(+) [RHEA:28374]
Member: phospho-N-acetylmuramoyl-pentapeptide-transferase (EC 2.7.8.13). Genes: mraY (GWI72_01845, A0A7X5F1Z5)
  UDP-N-acetyl-alpha-D-muramoyl-L-alanyl-gamma-D-glutamyl-meso-2,6-diaminopimeloyl-D-alanyl-D-alanine + di-trans,octa-cis-undecaprenyl phosphate = di-trans,octa-cis-undecaprenyl diphospho-N-acetyl-alpha-D-muramoyl-L-alanyl-D-glutamyl-meso-2,6-diaminopimeloyl-D-alanyl-D-alanine + UMP [RHEA:28386]
Member: undecaprenyldiphospho-muramoylpentapeptide beta-N-acetylglucosaminyltransferase (EC 2.4.1.227). Genes: murG (GWI72_01860, A0A7X5J7Q6)
  di-trans,octa-cis-undecaprenyl diphospho-N-acetyl-alpha-D-muramoyl-L-alanyl-D-glutamyl-meso-2,6-diaminopimeloyl-D-alanyl-D-alanine + UDP-N-acetyl-alpha-D-glucosamine = di-trans,octa-cis-undecaprenyl diphospho-[N-acetyl-alpha-D-glucosaminyl-(1->4)]-N-acetyl-alpha-D-muramoyl-L-alanyl-D-glutamyl-meso-2,6-diaminopimeloyl-D-alanyl-D-alanine + UDP + H(+) [RHEA:31227]
Other members. Genes: murJ (GWI72_00535, A0A7X5EZ17), GWI72_03130 (A0A7X5F009), GWI72_05990 (A0A7X5F167), GWI72_06265 (A0A7X5F169), GWI72_07895 (A0A7X5F1S8), GWI72_08515 (A0A7X5F203), GWI72_08890 (A0A7X5F261), GWI72_10050 (A0A7X5F2K5), GWI72_11510 (A0A7X5F340), GWI72_12235 (A0A7X5F3E4), GWI72_19740 (A0A7X5F8N9), GWI72_03015 (A0A7X5J889), murJ (GWI72_17830, A0A7X5JAK9), GWI72_18360 (A0A7X5JAP1)
